Organism: Streptomyces antimycoticus. Proteins placed by automatic annotation (unreviewed entries).

Sub-pathway: (4-hydroxyphenyl)pyruvate from prephenate (NAD(+) route)
Step 1 of 1: prephenate dehydrogenase (EC 1.3.1.12). Genes: SANT12839_026270 (A0A4D4JYJ7), SANT12839_045090 (A0A4D4KBB7)
  prephenate + NAD(+) = 3-(4-hydroxyphenyl)pyruvate + CO2 + NADH [RHEA:13869]

Pathway: L-tyrosine biosynthesis (amino-acid biosynthesis) in Streptomyces antimycoticus.
